L-lysine biosynthesis via DAP pathway in Fusarium graminearum PH-1

Class: Amino-acid biosynthesis. Proteins placed by automatic annotation (unreviewed entries).

Sub-pathway: (S)-tetrahydrodipicolinate from L-aspartate
Step 2 of 4: aspartate-semialdehyde dehydrogenase (EC 1.2.1.11). Genes: FGRAMPH1_01T10107 (I1RW43)
  L-aspartate 4-semialdehyde + phosphate + NADP(+) = 4-phospho-L-aspartate + NADPH + H(+) [RHEA:24284]

Sub-pathway: LL-2,6-diaminopimelate from (S)-tetrahydrodipicolinate (succinylase route)
Step 3 of 3: succinyl-diaminopimelate desuccinylase (EC 3.5.1.18). Genes: FGRAMPH1_01T25975 (A0A098DSD2)
  N-succinyl-(2S,6S)-2,6-diaminopimelate + H2O = (2S,6S)-2,6-diaminopimelate + succinate [RHEA:22608]
